Nucleotide metabolism > purines > catabolism > allantoate amidohydrolase (AAH)
Populus trichocarpa, MapMan bin assignment (PLAZA 5.0)

Identifier: 6.1.5.8
Parent bin: Nucleotide metabolism > purines > catabolism

Genes assigned to this bin (1):
- LOC18094644 (allantoate deiminase)
